One subsystem of EMBL GEMs Frateuria aurantia DSM 6220, a genome-scale metabolic model of Frateuria aurantia DSM 6220: 33 reactions and 29 genes.
The model file names no subsystems; reactions are grouped by the subsystem or pathway that their identifiers have in BiGG, VMH, KEGG or MetaCyc, so a group may be only a fragment of its pathway.

reaction | equation | compartment | EC | gene rule | PMID
Arsenate reductase | Arsenate + 2 Reduced glutathione → Arsenite + Oxidized glutathione + H2O | cytosol | 1.20.4.1 | WP_014403805.1 | -
Calcium / sodium antiporter (1:1) | Calcium [cytosol] + Sodium [periplasm] ⇌ Sodium [cytosol] + Calcium [periplasm] | several | - | WP_014402782.1 | -
Chloride transport out via proton antiport (2:1) (periplasm) | H+ [cytosol] + 2 Chloride [periplasm] → 2 Chloride [cytosol] + H+ [periplasm] | several | - | WP_014402721.1 or WP_083841248.1 | -
Cobalt (Co+2) transport out via proton antiport (periplasm) | Co2+ [cytosol] + H+ [periplasm] → H+ [cytosol] + Co2+ [periplasm] | several | - | WP_014402402.1 | -
Cuprous Oxidase (Cu+1) | 4 Cu+ + 4 H+ + O2 → 4 Cu2+ + 2 H2O | periplasm | 1.16.3 | WP_014403110.1 or WP_041270759.1 | -
Copper transport in via permease (no H+) | Cu2+ [periplasm] → Cu2+ [cytosol] | several | - | - | -
Copper (Cu+2) ABC transporter (periplasm) | ATP [cytosol] + Cu2+ [cytosol] + H2O [cytosol] → ADP [cytosol] + H+ [cytosol] + Phosphate [cytosol] + Cu2+ [periplasm] | several | 3.6.3.4 | WP_014403113.1 | -
FMNH2-dependent monooxygenase | Reduced FMN + Isethionic acid + O2 → FMN + Glycolaldehyde + H+ + H2O + Sulfite | cytosol | 1.14.14.5 | WP_014401731.1 | -
FMNH2-dependent monooxygenase (methanesulfonate) | Reduced FMN + Methanesulfonate + O2 → Formaldehyde + FMN + H+ + H2O + Sulfite | cytosol | 1.14.14.5 | WP_014401731.1 | -
FMNH2-dependent monooxygenase (ethanesulfonate) | Ethanesulfonate + Reduced FMN + O2 → Acetaldehyde + FMN + H+ + H2O + Sulfite | cytosol | - | WP_014401731.1 | -
FMNH2-dependent monooxygenase (butanesulfonate) | Butanesulfonate + Reduced FMN + O2 → Butanal + FMN + H+ + H2O + Sulfite | cytosol | 1.14.14.5 | WP_014401731.1 | -
FMNH2-dependent monooxygenase (sulfoacetate) | Reduced FMN + O2 + Sulfoacetate → FMN + Glyoxylate + H+ + H2O + Sulfite | cytosol | - | WP_014401731.1 | -
Iron (II) transport via ABC system (periplasm) | ATP [cytosol] + H2O [cytosol] + Fe2+ [periplasm] → ADP [cytosol] + Fe2+ [cytosol] + H+ [cytosol] + Phosphate [cytosol] | several | - | WP_014404509.1 | -
Iron (II) transport in via proton symport (periplasm) | Fe2+ [periplasm] + H+ [periplasm] → Fe2+ [cytosol] + H+ [cytosol] | several | - | WP_014402188.1 | -
Enterochelin transport (secretion periplasm) | Enterochelin [periplasm] + H+ [periplasm] → H+ [cytosol] + Enterochelin [extracellular space] | several | - | WP_014401983.1 or WP_014403716.1 | -
Ferroxidase | 4 Fe2+ + 4 H+ + O2 → 4 Fe3+ + 2 H2O | periplasm | 1.16.3.1 | WP_014403110.1 or WP_041270759.1 | -
Magnesium (Mg+2) ABC transporter (ubtake, periplasm) | ATP [cytosol] + H2O [cytosol] + Magnesium [periplasm] → ADP [cytosol] + H+ [cytosol] + Magnesium [cytosol] + Phosphate [cytosol] | several | 3.6.3.2 | WP_014404453.1 or WP_083841230.1 | -
Manganese (Mn+2) transport out via proton antiport (periplasm) | Mn2+ [cytosol] + H+ [periplasm] → H+ [cytosol] + Mn2+ [periplasm] | several | - | WP_014402402.1 | -
Sodium proton antiporter (H:NA is 2) (periplasm) | Sodium [cytosol] + 2 H+ [periplasm] → 2 H+ [cytosol] + Sodium [periplasm] | several | - | WP_083841153.1 | -
Sodium transport out via proton antiport (cytoplasm to periplasm) | Sodium [cytosol] + H+ [periplasm] → H+ [cytosol] + Sodium [periplasm] | several | - | WP_014401600.1 or WP_014402423.1 or WP_014402586.1 or WP_014403306.1 | -
Ammonia reversible transport (periplasm) | Ammonium [periplasm] ⇌ Ammonium [cytosol] | several | - | WP_014403416.1 (can also be spontaneous) | -
Nickle (Ni+2) transport out via proton antiport (periplasm) | Nickel [cytosol] + H+ [periplasm] → H+ [cytosol] + Nickel [periplasm] | several | - | WP_014402402.1 | -
Nitrite transport in via proton symport, reversible (periplasm) | H+ [periplasm] + Nitrite [periplasm] ⇌ H+ [cytosol] + Nitrite [cytosol] | several | - | WP_014402348.1 | -
O2 transport via diffusion (periplasm) | O2 [periplasm] ⇌ O2 [cytosol] | several | - | none (spontaneous) | -
Phosphate reversible transport via symport (periplasm) | H+ [periplasm] + Phosphate [periplasm] ⇌ H+ [cytosol] + Phosphate [cytosol] | several | - | WP_041271097.1 | -
Phosphate transport via ABC system (uptake, periplasm) | ATP [cytosol] + H2O [cytosol] + Phosphate [periplasm] → ADP [cytosol] + H+ [cytosol] + 2 Phosphate [cytosol] | several | 3.6.3.27 | WP_014403713.1 and WP_014403714.1 and WP_014403715.1 and WP_014403716.1 | -
Sulfate transport in via proton symport (periplasm to cytoplasm) | H+ [periplasm] + Sulfate [periplasm] → H+ [cytosol] + Sulfate [cytosol] | several | - | - | -
Cadmium (Cd+2) transport out via proton antiport (periplasm) | Cadmium [cytosol] + H+ [periplasm] → H+ [cytosol] + Cadmium [periplasm] | several | - | WP_014402402.1 | -
Cadmium (+2) transport in via permease (no H+) | Cadmium [periplasm] → Cadmium [cytosol] | several | - | - | -
Potassium transport in via proton symport (periplasm) | H+ [periplasm] + Potassium [periplasm] → H+ [cytosol] + Potassium [cytosol] | several | - | WP_014404211.1 | -
Potassium transport out via proton antiport (periplasm) | Potassium [cytosol] + H+ [periplasm] → H+ [cytosol] + Potassium [periplasm] | several | - | WP_014403306.1 or WP_014403888.1 or WP_014404095.1 | -
Zinc (Zn+2) transport out via proton antiport (periplasm) | Zinc [cytosol] + H+ [periplasm] → H+ [cytosol] + Zinc [periplasm] | several | - | WP_014402402.1 | -
Zinc transport in via permease (no H+) | Zinc [periplasm] → Zinc [cytosol] | several | - | - | -

Genes: WP_014403805.1, WP_014402782.1, WP_014402402.1, WP_014402721.1, WP_083841248.1, WP_014403110.1, WP_041270759.1, WP_014403113.1, WP_014401731.1, WP_014404509.1, WP_014402188.1, WP_014401983.1, WP_014403716.1, WP_014404211.1, WP_014403306.1, WP_014403888.1, WP_014404095.1, WP_014404453.1, WP_083841230.1, WP_083841153.1, WP_014401600.1, WP_014402423.1, WP_014402586.1, WP_014403416.1, WP_014402348.1, WP_041271097.1, WP_014403713.1, WP_014403714.1, WP_014403715.1

Subsystem: Inorganic Ion Transport and Metabolism